Clusters of the STRING functional association network
Organism: Corchorus olitorius
Each line gives the genes, then the name.

COLO4_32668, COLO4_32186, COLO4_31878, COLO4_31202, COLO4_25899, COLO4_23395, COLO4_12547, COLO4_10883, COLO4_07089, COLO4_02810 -> Mixed, incl. Tyrosine catabolism, and Plant transposon protein
COLO4_31878, COLO4_31202, COLO4_23395, COLO4_12547, COLO4_07089 -> Glutathione S-transferases, class Zeta, and Fumarylacetoacetase-like, C-terminal
COLO4_35057, COLO4_35058, COLO4_33937, COLO4_31064, COLO4_29787, COLO4_29747, COLO4_29006, COLO4_27091, COLO4_26125, COLO4_25799, COLO4_24716, COLO4_22457, COLO4_18858, COLO4_18675, COLO4_18676, COLO4_18382, COLO4_18360, COLO4_18359, COLO4_18358, COLO4_17843, COLO4_17322, COLO4_17323, COLO4_15752, COLO4_12155, COLO4_12014, COLO4_10917, COLO4_09910, COLO4_09904, COLO4_09916, COLO4_08367, COLO4_06211, COLO4_05711 -> Ascorbate and aldarate metabolism
COLO4_35057, COLO4_35058, COLO4_33937, COLO4_31064, COLO4_29787, COLO4_29747, COLO4_29006, COLO4_27091, COLO4_25799, COLO4_24716, COLO4_22457, COLO4_18858, COLO4_18675, COLO4_18676, COLO4_18382, COLO4_18360, COLO4_18359, COLO4_17843, COLO4_17322, COLO4_15752, COLO4_12014, COLO4_10917, COLO4_09910, COLO4_09916, COLO4_08367, COLO4_06211, COLO4_05711 -> Ascorbate and aldarate metabolism
COLO4_35057, COLO4_35058, COLO4_33937, COLO4_29747, COLO4_29006, COLO4_27091, COLO4_25799, COLO4_24716, COLO4_22457, COLO4_18858, COLO4_18675, COLO4_18676, COLO4_18382, COLO4_18360, COLO4_18359, COLO4_17843, COLO4_17322, COLO4_15752, COLO4_12014, COLO4_10917, COLO4_08367, COLO4_06211 -> Mixed, incl. Heme-binding peroxidase Ccp1-like, and D-arabinono-1,4-lactone oxidase activity
COLO4_29006, COLO4_27091, COLO4_25799, COLO4_24716, COLO4_18858, COLO4_18382, COLO4_17322, COLO4_15752, COLO4_12014, COLO4_10917, COLO4_08367 -> Heme-binding peroxidase Ccp1-like, and Ascorbate glutathione cycle
COLO4_29006, COLO4_24716, COLO4_18382, COLO4_15752, COLO4_10917, COLO4_08367 -> Ascorbate glutathione cycle, and Monodehydroascorbate reductase (NADH) activity
COLO4_35057, COLO4_35058, COLO4_33937, COLO4_22457, COLO4_18675, COLO4_18676, COLO4_18360, COLO4_18359, COLO4_17843, COLO4_06211 -> D-arabinono-1,4-lactone oxidase , and Ascorbate oxidase, third cupredoxin domain
COLO4_35057, COLO4_35058, COLO4_22457, COLO4_18360, COLO4_06211 -> Mixed, incl. L-gulonolactone oxidase, plant, and Ascorbate oxidase, third cupredoxin domain
COLO4_38103, COLO4_36039, COLO4_36037, COLO4_29278, COLO4_29253, COLO4_28818, COLO4_22967, COLO4_22386, COLO4_22383, COLO4_22018, COLO4_14033, COLO4_10474, COLO4_10480, COLO4_09533, COLO4_00361 -> Mixed, incl. Defense response to Gram-negative bacterium, and Receptor-like kinase WAK-like
COLO4_38103, COLO4_22967, COLO4_22386, COLO4_22383, COLO4_22018, COLO4_14033, COLO4_10474, COLO4_10480, COLO4_09533, COLO4_00361 -> Defense response to Gram-negative bacterium, and Receptor-like kinase WAK-like
COLO4_22967, COLO4_22383, COLO4_22018, COLO4_10474, COLO4_09533 -> Defense response to Gram-negative bacterium, and Receptor-like kinase WAK-like
COLO4_31838, COLO4_30338, COLO4_23568, COLO4_17626, COLO4_15359, COLO4_15366, COLO4_13051, COLO4_13052, COLO4_12258, COLO4_11175, COLO4_11177 -> Mixed, incl. Barwin, conserved site, and Spermidine metabolic process
COLO4_31838, COLO4_30338, COLO4_17626, COLO4_15359, COLO4_11177 -> Mixed, incl. Barwin, conserved site, and Spermidine metabolic process
COLO4_37200, COLO4_34933, COLO4_32228, COLO4_31766, COLO4_29297, COLO4_28164, COLO4_27989, COLO4_27033, COLO4_26018, COLO4_25770, COLO4_23006, COLO4_22118, COLO4_18999, COLO4_19034, COLO4_18401, COLO4_17386, COLO4_17348, COLO4_17149, COLO4_14596, COLO4_14220, COLO4_14007, COLO4_14009, COLO4_12245, COLO4_11224, COLO4_10701, COLO4_10697, COLO4_09389, COLO4_08784, COLO4_08793, COLO4_08733, COLO4_07678, COLO4_07120, COLO4_06196, COLO4_06023, COLO4_04202, COLO4_03340, COLO4_02905 -> Mixed, incl. Toll - interleukin 1 - resistance, and Phosphate ion transmembrane transporter activity
COLO4_37200, COLO4_34933, COLO4_32228, COLO4_31766, COLO4_29297, COLO4_27989, COLO4_27033, COLO4_25770, COLO4_23006, COLO4_22118, COLO4_18999, COLO4_19034, COLO4_18401, COLO4_17348, COLO4_17149, COLO4_14220, COLO4_14007, COLO4_14009, COLO4_12245, COLO4_11224, COLO4_10701, COLO4_10697, COLO4_09389, COLO4_08793, COLO4_07678, COLO4_07120, COLO4_06196, COLO4_06023, COLO4_02905 -> Mixed, incl. Toll - interleukin 1 - resistance, and Phosphate ion transmembrane transporter activity
COLO4_37200, COLO4_34933, COLO4_32228, COLO4_31766, COLO4_27989, COLO4_27033, COLO4_25770, COLO4_23006, COLO4_18999, COLO4_18401, COLO4_14220, COLO4_14007, COLO4_14009, COLO4_12245, COLO4_11224, COLO4_10701, COLO4_10697, COLO4_08793, COLO4_07678, COLO4_07120, COLO4_06023 -> Mixed, incl. Phosphate ion transmembrane transporter activity, and RING-H2 finger protein ATL20-22-like
COLO4_37200, COLO4_31766, COLO4_27989, COLO4_27033, COLO4_25770, COLO4_23006, COLO4_18401, COLO4_14220, COLO4_14007, COLO4_14009, COLO4_12245, COLO4_11224, COLO4_10701, COLO4_10697, COLO4_07678, COLO4_07120 -> Mostly uncharacterized, incl. RING-H2 finger protein ATL20-22-like, and TNFR/NGFR cysteine-rich region
COLO4_27989, COLO4_27033, COLO4_25770, COLO4_14220, COLO4_14007, COLO4_14009, COLO4_07678, COLO4_07120 -> Mixed, incl. TNFR/NGFR cysteine-rich region, and Domain of unknown function (DUF4219)
COLO4_37200, COLO4_31766, COLO4_12245, COLO4_10701, COLO4_10697 -> RING-H2 finger protein ATL20-22-like, and Senescence regulator
COLO4_34933, COLO4_32228, COLO4_18999, COLO4_08793, COLO4_06023 -> Mixed, incl. NACHT domain, and PHO1, SPX domain
COLO4_29297, COLO4_22118, COLO4_17348, COLO4_17149, COLO4_09389 -> C-JID domain, and G-box binding protein MFMR
COLO4_26018, COLO4_17386, COLO4_14596, COLO4_08733, COLO4_04202, COLO4_03340 -> Mixed, incl. Leucine-rich repeat 3, and TIR domain
COLO4_37570, COLO4_36248, COLO4_33236, COLO4_33235, COLO4_32026, COLO4_30842, COLO4_30837, COLO4_30839, COLO4_26022, COLO4_25892, COLO4_20239, COLO4_20238, COLO4_18537, COLO4_18075, COLO4_12473, COLO4_10913, COLO4_10640, COLO4_10241, COLO4_08785, COLO4_08597, COLO4_08595, COLO4_08164, COLO4_05995, COLO4_04985, COLO4_02737, COLO4_00013 -> Toll - interleukin 1 - resistance, and GDSL esterase/lipase GLIP1-5/GLL25
COLO4_36248, COLO4_33236, COLO4_33235, COLO4_32026, COLO4_30842, COLO4_30837, COLO4_30839, COLO4_25892, COLO4_20239, COLO4_20238, COLO4_18075, COLO4_12473, COLO4_10913, COLO4_10640, COLO4_10241, COLO4_08785, COLO4_08595, COLO4_08164, COLO4_04985, COLO4_02737, COLO4_00013 -> Toll - interleukin 1 - resistance, and GDSL esterase/lipase GLIP1-5/GLL25
COLO4_36248, COLO4_33236, COLO4_32026, COLO4_20239, COLO4_20238, COLO4_12473, COLO4_10913, COLO4_08595, COLO4_04985, COLO4_02737, COLO4_00013 -> Mixed, incl. Toll - interleukin 1 - resistance, and Leucine Rich Repeat
COLO4_36248, COLO4_12473, COLO4_10913, COLO4_02737, COLO4_00013 -> Mixed, incl. Negative regulation of seed germination, and ATPase family associated with various cellular activities (AAA)
COLO4_30842, COLO4_25892, COLO4_18075, COLO4_10640, COLO4_10241, COLO4_08164 -> GDSL esterase/lipase GLIP1-5/GLL25, and Toll - interleukin 1 - resistance
COLO4_37570, COLO4_26022, COLO4_18537, COLO4_08597, COLO4_05995 -> Toll - interleukin 1 - resistance, and Methane metabolism
COLO4_31331, COLO4_29075, COLO4_10545, COLO4_08511, COLO4_06486 -> Mixed, incl. Morc, S5 domain 2-like, and Response to insect
COLO4_36859, COLO4_34929, COLO4_34453, COLO4_31729, COLO4_27180, COLO4_26294, COLO4_26098, COLO4_23418, COLO4_20355, COLO4_17892, COLO4_17790, COLO4_16947, COLO4_16332, COLO4_13617, COLO4_12279, COLO4_11736, COLO4_11041, COLO4_11027, COLO4_09102, COLO4_05575, COLO4_03021 -> Mixed, incl. tRNA 5-leader removal, and Pollen receptor-like kinase 1-6/SFR4-like
COLO4_34453, COLO4_31729, COLO4_26294, COLO4_17892, COLO4_16947, COLO4_16332, COLO4_13617, COLO4_11041, COLO4_11027, COLO4_09102, COLO4_05575 -> Mixed, incl. Response to arsenic-containing substance, and Putative pre-16S rRNA nuclease
COLO4_34453, COLO4_31729, COLO4_26294, COLO4_13617, COLO4_11027, COLO4_09102 -> Mixed, incl. Putative pre-16S rRNA nuclease, and HNH nuclease
COLO4_17892, COLO4_16947, COLO4_16332, COLO4_11041, COLO4_05575 -> Shikimate kinase, and Response to arsenic-containing substance
COLO4_34929, COLO4_26098, COLO4_20355, COLO4_12279, COLO4_11736, COLO4_03021 -> tRNA 5-leader removal, and PXA domain
COLO4_34090, COLO4_27253, COLO4_27040, COLO4_20106, COLO4_13633 -> Catabolite repression, and Negative regulation of meiotic nuclear division
COLO4_38111, COLO4_37015, COLO4_36465, COLO4_35877, COLO4_35766, COLO4_34950, COLO4_34752, COLO4_34703, COLO4_34219, COLO4_33564, COLO4_33548, COLO4_32966, COLO4_30639, COLO4_30640, COLO4_30376, COLO4_29711, COLO4_29122, COLO4_28443, COLO4_23361, COLO4_23135, COLO4_23136, COLO4_22806, COLO4_22684, COLO4_21740, COLO4_21742, COLO4_21735, COLO4_21738, COLO4_21734, COLO4_21741, COLO4_21737, COLO4_20938, COLO4_19316, COLO4_17672, COLO4_17671, COLO4_17594, COLO4_16977, COLO4_14920, COLO4_14037, COLO4_14040, COLO4_13638, COLO4_11824, COLO4_11330, COLO4_11283, COLO4_11237, COLO4_11230, COLO4_09800, COLO4_09447, COLO4_08829, COLO4_08714, COLO4_08716, COLO4_08715, COLO4_08236, COLO4_08235, COLO4_07417, COLO4_07339, COLO4_06814, COLO4_06816, COLO4_06817, COLO4_04791 -> ABC transporter-like, ATP-binding domain
COLO4_38111, COLO4_35877, COLO4_35766, COLO4_34219, COLO4_33564, COLO4_33548, COLO4_32966, COLO4_23361, COLO4_23135, COLO4_23136, COLO4_22806, COLO4_22684, COLO4_21740, COLO4_21742, COLO4_21738, COLO4_21734, COLO4_21741, COLO4_21737, COLO4_20938, COLO4_17672, COLO4_17671, COLO4_17594, COLO4_13638, COLO4_11824, COLO4_11283, COLO4_11237, COLO4_09800, COLO4_09447, COLO4_08829, COLO4_08714, COLO4_07417, COLO4_07339, COLO4_06816, COLO4_06817 -> ABC-type xenobiotic transporter activity, and ABC transporter family G domain
COLO4_38111, COLO4_35877, COLO4_35766, COLO4_34219, COLO4_33564, COLO4_23361, COLO4_23135, COLO4_23136, COLO4_22684, COLO4_21740, COLO4_21742, COLO4_21738, COLO4_21734, COLO4_21741, COLO4_21737, COLO4_20938, COLO4_17672, COLO4_17671, COLO4_17594, COLO4_13638, COLO4_11824, COLO4_11283, COLO4_11237, COLO4_09800, COLO4_09447, COLO4_08829, COLO4_08714, COLO4_07417, COLO4_07339 -> ABC-type xenobiotic transporter activity, and ABC transporter family G domain
COLO4_38111, COLO4_35877, COLO4_34219, COLO4_23361, COLO4_23135, COLO4_22684, COLO4_21740, COLO4_21742, COLO4_21738, COLO4_21734, COLO4_21741, COLO4_21737, COLO4_20938, COLO4_17672, COLO4_17671, COLO4_13638, COLO4_11824, COLO4_09800, COLO4_08829, COLO4_07417, COLO4_07339 -> ABC-type xenobiotic transporter activity, and Type 1 protein exporter
